Heme O biosynthesis in Nakamurella panacisegetis

Class: Porphyrin-containing compound metabolism. Proteins placed by automatic annotation (unreviewed entries).

Sub-pathway: heme O from protoheme
Step 1 of 1: heme o synthase (EC 2.5.1.141). Genes: ctaB (SAMN04515671_4098, A0A1H0SIC7)
  heme b + (2E,6E)-farnesyl diphosphate + H2O = Fe(II)-heme o + diphosphate [RHEA:28070]
